Pathway: Exopolysaccharide biosynthesis - Bacillus cytotoxicus
KEGG pathway bcy00543
Organism: Bacillus cytotoxicus (Prokaryotes > Bacteria > Bacilli > Bacillus)
Projected from a reference pathway through KEGG orthologs, so not all of it need apply to this organism.
Class: Metabolism > Glycan biosynthesis and metabolism

Extracellular polysaccharides or exopolysaccharides (EPS) are diverse macromolecules synthesized by microorganisms and secreted into the surrounding environment. Major parts of biofilms for bacterial communities are formed by exopolysaccharides, such as colonic acid, alginate, Psl polysaccharide, poly-N-acetyl-glucosamine and vibrio polysaccharide. Other examples of EPSs include amylovoran and stewartan in plant-pathogenic bacteria, as well as industrially used xanthan.

Genes:
- Bcer98_3746: glycosyl transferase family 4 [K02851; EC 2.7.8.33, 2.7.8.35]
- Bcer98_0717: membrane bound O-acyl transferase MBOAT family protein [K19294]
- Bcer98_0718: membrane bound O-acyl transferase MBOAT family protein [K19294]
- Bcer98_0083: serine O-acetyltransferase [K00640; EC 2.3.1.30]
